One subsystem of EMBL GEMs Aromatoleum aromaticum EbN1, a genome-scale metabolic model of Aromatoleum aromaticum EbN1: 5 reactions and 3 genes.
The model file names no subsystems; reactions are grouped by the subsystem or pathway that their identifiers have in BiGG, VMH, KEGG or MetaCyc, so a group may be only a fragment of its pathway.

- H2O + NAD+ + Propanal => 2 H+ + NADH + Propionate (n-C3:0) in the cytosol. Aldehyde dehydrogenase  propanal  NAD, encoded by WP_011237614.1 or WP_011238624.1.
- H2O + NAD+ + Aminoacetaldehyde => Glycine + H+ + NADH in the cytosol. Aldehyde dehydrogenase  aminoacetaldehyde  NAD, encoded by WP_011237614.1 or WP_011238624.1.
- H2O + NAD+ + Hexanal => 2 H+ + Hexanoate (n-C6:0) + NADH in the cytosol. Aldehyde dehydrogenase  hexanal  NAD (EC 1.2.1.3, 1.2.1.36, 1.2.1.48), encoded by WP_011237614.1 or WP_011238624.1.
- 2 Glyoxylate + H+ => CO2 + 2 Hydroxy 3 oxopropanoate in the cytosol. Glyoxalate carboligase (EC 4.1.1.47), encoded by WP_011235943.1.
- (R)-Glycerate + NAD+ <=> H+ + NADH + 2 Hydroxy 3 oxopropanoate in the cytosol. 2 hydroxy 3 oxopropionate reductase  NAD (EC 1.1.1, 1.1.1.60), no gene assigned.

Subsystem: Carbohydrates and related molecules